Organism: Montanilutibacter psychrotolerans. Proteins placed by automatic annotation (unreviewed entries).

Sub-pathway: spermidine from putrescine
Step 1 of 1: spermidine synthase (EC 2.5.1.16). Genes: speE (EER27_11005, A0A3M8ST47)
  S-adenosyl 3-(methylsulfanyl)propylamine + putrescine = S-methyl-5'-thioadenosine + spermidine + H(+) [RHEA:12721]

Pathway: spermidine biosynthesis (amine and polyamine biosynthesis) in Montanilutibacter psychrotolerans.
